Xylan degradation in Fusarium anthophilum

Class: Glycan degradation. Proteins placed by automatic annotation (unreviewed entries).

Other members. Genes: FANTH_10160 (A0A8H4Z397), FANTH_6562 (A0A8H4ZHT5), FANTH_3176 (A0A8H4ZSS2), FANTH_1193 (A0A8H4ZXJ4), FANTH_1606 (A0A8H5EAV8)
